Pathway: Glycerophospholipid metabolism - Pedobacter mucosus
KEGG pathway pmuo00564
Organism: Pedobacter mucosus (Prokaryotes > Bacteria > Bacteroidota > Pedobacter)
Derived from the reference map by orthology, which does not show that the pathway is active here.
Class: Metabolism > Lipid metabolism

Phosphatidylethanolamine (PE) biosynthesis, PA => PS => PE (module M00093, complete in this genome):
(1) Phosphatidate => CDP-diacylglycerol. CTP + Phosphatidate <=> Diphosphate + CDP-diacylglycerol (R01799, EC 2.7.7.41). Catalysed by phosphatidate cytidylyltransferase: LOK61_16915.
(2) CDP-diacylglycerol => Phosphatidylserine. CDP-diacylglycerol + L-Serine <=> CMP + Phosphatidylserine (R01800, EC 2.7.8.8). Catalysed by CDP-diacylglycerol---serine O-phosphatidyltransferase: pssA (LOK61_09970).
(3) Phosphatidylserine => Phosphatidylethanolamine. Phosphatidylserine <=> Phosphatidylethanolamine + CO2 (R02055, EC 4.1.1.65). Catalysed by phosphatidylserine decarboxylase: LOK61_17860.

Further reactions:
- 1,2-Diacyl-sn-glycerol => Phosphatidate. ATP + 1,2-Diacyl-sn-glycerol <=> ADP + Phosphatidate (R02240, EC 2.7.1.107). Catalysed by diacylglycerol kinase (ATP): LOK61_05235.
- Phosphatidylcholine => Choline phosphate + 1,2-Diacyl-sn-glycerol. Phosphatidylcholine + H2O <=> 1,2-Diacyl-sn-glycerol + Choline phosphate (R01312, EC 3.1.4.3). Catalysed by phospholipase C: LOK61_17590.
- sn-Glycero-3-phosphocholine => sn-Glycerol 3-phosphate + Choline. sn-Glycero-3-phosphocholine + H2O <=> Choline + sn-Glycerol 3-phosphate (R01030, EC 3.1.4.46). Catalysed by glycerophosphoryl diester phosphodiesterase: LOK61_02450, LOK61_02210, LOK61_14335.
- sn-Glycerol 3-phosphate <=> Glycerone phosphate. sn-Glycerol 3-phosphate + NAD+ <=> Glycerone phosphate + NADH + H+ (R00842, EC 1.1.1.94). Catalysed by glycerol-3-phosphate dehydrogenase (NAD(P)+): LOK61_13665.
- 1-Acyl-sn-glycerol 3-phosphate => Phosphatidate. Phosphatidate + CoA <=> 1-Acyl-sn-glycerol 3-phosphate + Acyl-CoA (R02241, EC 2.3.1.51). Catalysed by 1-acyl-sn-glycerol-3-phosphate acyltransferase: LOK61_19085.
- sn-Glycerol 3-phosphate <=> Glycerone phosphate. sn-Glycerol 3-phosphate + NADP+ <=> Glycerone phosphate + NADPH + H+ (R00844, EC 1.1.1.94). Catalysed by glycerol-3-phosphate dehydrogenase (NAD(P)+): LOK61_13665.
- sn-Glycerol 3-phosphate <=> Glycerone phosphate. sn-Glycerol 3-phosphate + FAD <=> Glycerone phosphate + FADH2 (R00848, EC 1.1.5.3). Catalysed by glycerol-3-phosphate dehydrogenase: LOK61_08170.
- sn-Glycerol 3-phosphate => 1-Acyl-sn-glycerol 3-phosphate. Acyl phosphate + sn-Glycerol 3-phosphate <=> 1-Acyl-sn-glycerol 3-phosphate + Orthophosphate (R12241, EC 2.3.1.275). Catalysed by acyl phosphate:glycerol-3-phosphate acyltransferase: plsY (LOK61_11745).
- Phosphatidylethanolamine => Ethanolamine phosphate + 1,2-Diacyl-sn-glycerol. Phosphatidylethanolamine + H2O <=> 1,2-Diacyl-sn-glycerol + Ethanolamine phosphate (R02052, EC 3.1.4.3). Catalysed by phospholipase C: LOK61_17590.
- sn-Glycero-3-phosphoethanolamine => Ethanolamine + sn-Glycerol 3-phosphate. sn-Glycero-3-phosphoethanolamine + H2O <=> Ethanolamine + sn-Glycerol 3-phosphate (R01470, EC 3.1.4.46). Catalysed by glycerophosphoryl diester phosphodiesterase: LOK61_02450, LOK61_02210, LOK61_14335.
- Phosphatidylglycerol => 1,2-Diacyl-sn-glycerol + 1,2-Diacyl-sn-glycerol. Phosphatidylglycerol + H2O <=> 1,2-Diacyl-sn-glycerol + sn-Glycerol 3-phosphate (R02027, EC 3.1.4.3). Catalysed by phospholipase C: LOK61_17590.

Modules complete in this genome:
- Phosphatidylethanolamine (PE) biosynthesis, PA => PS => PE (M00093)
